One subsystem of EMBL GEMs Bacillus glycinifermentans, a genome-scale metabolic model of Bacillus glycinifermentans: 10 reactions and 6 genes.
The model file names no subsystems; reactions are grouped by the subsystem or pathway that their identifiers have in BiGG, VMH, KEGG or MetaCyc, so a group may be only a fragment of its pathway.

reaction | equation | compartment | EC | gene rule | PMID
Murein D,D-carboxypeptidase (murein5p3p) (periplasm) | H2O + Two linked disacharide pentapeptide and tripeptide murein units (uncrosslinked, middle of chain) => D-Alanine + Two linked disacharide tetrapeptide and tripeptide murein units (uncrosslinked, middle of chain) | periplasm | 3.4.16.4 | EQZ20_RS00075 [WP_046131366_1] or dacB [WP_046131450_1] | -
Murein polymerizing transglycosylase | 2 Undecaprenyl-diphospho-N-acetylmuramoyl-(N-acetylglucosamine)-L-ala-D-glu-meso-2,6-diaminopimeloyl-D-ala-D-ala [cytosol] => 2 H+ [cytosol] + 2 Undecaprenyl diphosphate [cytosol] + Two linked disacharide pentapeptide murein units (uncrosslinked, middle of chain) [periplasm] | several | - | EQZ20_RS22660 [WP_046130268_1] or EQZ20_RS08905 [WP_046130733_1] | -
Murein crosslinking transpeptidase 1A:(A2pm->D-ala) (periplasm) | Two linked disacharide pentapeptide murein units (uncrosslinked, middle of chain) => D-Alanine + Two disacharide linked murein units, pentapeptide crosslinked tetrapeptide (A2pm->D-ala) (middle of chain) | periplasm | - | EQZ20_RS14875 [WP_046129997_1] or EQZ20_RS07995 [WP_046132283_1] | -
Murein D,D-carboxypeptidase (murein5px4p) (periplasm) | H2O + Two disacharide linked murein units, pentapeptide crosslinked tetrapeptide (A2pm->D-ala) (middle of chain) => D-Alanine + Two disacharide linked murein units, tetrapeptide corsslinked tetrapeptide (A2pm->D-ala) (middle of chain) | periplasm | 3.4.16.4 | EQZ20_RS00075 [WP_046131366_1] or dacB [WP_046131450_1] | -
Murein crosslinking transpeptidase 1B:(A2pm->A2pm) (periplasm) | Two linked disacharide pentapeptide murein units (uncrosslinked, middle of chain) => D-Alanyl-D-alanine + Two disacharide linked murein units, pentapeptide corsslinked tripeptide (A2pm->A2pm) (middle of chain) | periplasm | - | EQZ20_RS07995 [WP_046132283_1] | -
Murein D,D-carboxypeptidase (murein5p5p) (periplasm) | H2O + Two linked disacharide pentapeptide murein units (uncrosslinked, middle of chain) => D-Alanine + Two linked disacharide pentapeptide and tetrapeptide murein units (uncrosslinked, middle of chain) | periplasm | 3.4.16.4 | EQZ20_RS00075 [WP_046131366_1] or dacB [WP_046131450_1] | -
Murein D,D-carboxypeptidase (murein5p4p) (periplasm) | H2O + Two linked disacharide pentapeptide and tetrapeptide murein units (uncrosslinked, middle of chain) => D-Alanine + Two linked disacharide tetrapeptide murein units (uncrosslinked, middle of chain) | periplasm | 3.4.16.4 | EQZ20_RS00075 [WP_046131366_1] or dacB [WP_046131450_1] | -
Murein polymerizing transglycosylase 2 (three linked units) | Undecaprenyl-diphospho-N-acetylmuramoyl-(N-acetylglucosamine)-L-ala-D-glu-meso-2,6-diaminopimeloyl-D-ala-D-ala [cytosol] + Two linked disacharide pentapeptide murein units (uncrosslinked, middle of chain) [periplasm] => H+ [cytosol] + Undecaprenyl diphosphate [cytosol] + Three linked disacharide pentapeptide murein units (uncrosslinked, middle of chain) [periplasm] | several | - | - | -
Murein crosslinking transpeptidase 1A:(A2pm->D-ala) (periplasm) | Three linked disacharide pentapeptide murein units (uncrosslinked, middle of chain) => 2 D-Alanine + Three disacharide linked murein units (pentapeptide crosslinked tetrapeptide (A2pm->D-ala) tetrapeptide corsslinked tetrapeptide (A2pm->D-ala)) (middle of chain) | periplasm | - | EQZ20_RS14875 [WP_046129997_1] or EQZ20_RS07995 [WP_046132283_1] | -
Murein D,D-carboxypeptidase (murein5px4px4p) (periplasm) | H2O + Three disacharide linked murein units (pentapeptide crosslinked tetrapeptide (A2pm->D-ala) tetrapeptide corsslinked tetrapeptide (A2pm->D-ala)) (middle of chain) => D-Alanine + Three disacharide linked murein units (tetrapeptide crosslinked tetrapeptide (A2pm->D-ala) & tetrapeptide corsslinked tetrapeptide (A2pm->D-ala)) (middle of chain) | periplasm | 3.4.16.4 | EQZ20_RS00075 [WP_046131366_1] or dacB [WP_046131450_1] | -

Genes: EQZ20_RS14875, EQZ20_RS07995, EQZ20_RS00075, dacB, EQZ20_RS22660, EQZ20_RS08905

Subsystem: Murein Biosynthesis